AMP biosynthesis via salvage pathway in Celeribacter halophilus

Class: Purine metabolism. Proteins placed by automatic annotation (unreviewed entries).

Sub-pathway: AMP from ADP
Step 1 of 1: adenylate kinase (EC 2.7.4.3). Genes: adk (SAMN04488138_105279, A0A1I3RT03)
  AMP + ATP = 2 ADP [RHEA:12973]

Sub-pathway: AMP from adenine
Step 1 of 1: adenine phosphoribosyltransferase (EC 2.4.2.7). Genes: apt (SAMN04488138_10148, A0A1I3MKG7)
  AMP + diphosphate = 5-phospho-alpha-D-ribose 1-diphosphate + adenine [RHEA:16609]
